Thymidylate biosynthesis in Aureliella helgolandensis Q31a

Genome GCF_007752135.1 (Planctomycetota); 3 of 7 orthologous groups present.

- Dcd, dCTP deaminase (COG0717; EC 3.5.4.13): Q31a_RS12580 (WP_145078080.1, 188 aa)
  dCTP + H2O + H(+) = dUTP + NH4(+)
- ThyA, Thymidylate synthase (COG0207; EC 2.1.1.45): Q31a_RS14830 (WP_145079237.1, 264 aa)
  dUMP + (6R)-5,10-methylene-5,6,7,8-tetrahydrofolate = 7,8-dihydrofolate + dTMP
- Tmk, Thymidylate kinase (COG0125; EC 2.7.4.9): Q31a_RS12855 (WP_197356788.1, 204 aa)
  dTMP + ATP = dTDP + ADP
Not found in this genome: NrdD (COG1328), Dut (COG0756), Dut2 (COG4508), ThyX (COG1351)
